Methane metabolism in Brachyspira pilosicoli WesB
Subsystem of AGORA2 Brachyspira pilosicoli WesB, a genome-scale metabolic model of Brachyspira pilosicoli WesB, version 2.01. It holds 3 reactions and 3 genes.

1. 6-phospho-3-hexuloisomerase (6P3HXI), EC 5.3.1.27
   D-arabino-6-Phospho-hex-3-ulose ⇌ D-Fructose 6-phosphate  (cytosol)
   Genes: WP_014933154.1 or WESB_RS06970
   MetaNetX MNXR85335

2. alpha,beta-Dihydroxyethyl-TPP:formaldehyde glycolaldehydetransferase (FALDGAT)
   alpha,beta-Dihydroxyethyl-ThDP + formaldehyde ⇌ glycerone + proton + Thiamine diphosphate  (cytosol)
   Genes: WP_014933226.1

3. D-Xylulose-5-phosphate:formaldehyde glycolaldehydetransferase (X5PGAT)
   formaldehyde + D-xylulose 5-phosphate(2-) ⇌ glycerone + Glyceraldehyde 3-phosphate  (cytosol)
   Genes: WP_014933226.1